Polyunsaturated fatty acid biosynthesis in Papio anubis

Class: Lipid metabolism. Proteins placed by automatic annotation (unreviewed entries).

Member: very-long-chain 3-oxoacyl-CoA synthase (EC 2.3.1.199). Genes: ELOVL2 (A0A096NKX3), ELOVL3 (A0A096P6D7)
  a very-long-chain acyl-CoA + malonyl-CoA + H(+) = a very-long-chain 3-oxoacyl-CoA + CO2 + CoA [RHEA:32727]
Member: very-long-chain 3-oxoacyl-CoA synthase (EC 2.3.1.199). Genes: ELOVL5 (A0A8I5NS71)
  a very-long-chain acyl-CoA + malonyl-CoA + H(+) = a very-long-chain 3-oxoacyl-CoA + CO2 + CoA [RHEA:32727]
  (5Z,8Z,11Z,14Z)-eicosatetraenoyl-CoA + malonyl-CoA + H(+) = (7Z,10Z,13Z,16Z)-3-oxodocosatetraenoyl-CoA + CO2 + CoA [RHEA:36475]
  (9Z,12Z)-octadecadienoyl-CoA + malonyl-CoA + H(+) = (11Z,14Z)-3-oxoicosa-11,14-dienoyl-CoA + CO2 + CoA [RHEA:36503]
  (9Z)-octadecenoyl-CoA + malonyl-CoA + H(+) = 3-oxo-(11Z)-eicosenoyl-CoA + CO2 + CoA [RHEA:36511]
  (9Z,12Z,15Z)-octadecatrienoyl-CoA + malonyl-CoA + H(+) = (11Z,14Z,17Z)-3-oxoeicosatrienoyl-CoA + CO2 + CoA [RHEA:36523]
  (6Z,9Z,12Z,15Z)-octadecatetraenoyl-CoA + malonyl-CoA + H(+) = 3-oxo-(8Z,11Z,14Z,17Z)-eicosatetraenoyl-CoA + CO2 + CoA [RHEA:35391]
  (6Z,9Z,12Z)-octadecatrienoyl-CoA + malonyl-CoA + H(+) = 3-oxo-(8Z,11Z,14Z)-eicosatrienoyl-CoA + CO2 + CoA [RHEA:35379]
  (9Z)-hexadecenoyl-CoA + malonyl-CoA + H(+) = 3-oxo-(11Z)-octadecenoyl-CoA + CO2 + CoA [RHEA:39675]
  (11Z)-octadecenoyl-CoA + malonyl-CoA + H(+) = 3-oxo-(13Z)-eicosenoyl-CoA + CO2 + CoA [RHEA:39679]
Member: very-long-chain 3-oxoacyl-CoA synthase (EC 2.3.1.199). Genes: ELOVL5 (A0A096NJ96)
  a very-long-chain acyl-CoA + malonyl-CoA + H(+) = a very-long-chain 3-oxoacyl-CoA + CO2 + CoA [RHEA:32727]
  (5Z,8Z,11Z,14Z)-eicosatetraenoyl-CoA + malonyl-CoA + H(+) = (7Z,10Z,13Z,16Z)-3-oxodocosatetraenoyl-CoA + CO2 + CoA [RHEA:36475]
  (9Z)-octadecenoyl-CoA + malonyl-CoA + H(+) = 3-oxo-(11Z)-eicosenoyl-CoA + CO2 + CoA [RHEA:36511]
  (9Z,12Z)-octadecadienoyl-CoA + malonyl-CoA + H(+) = (11Z,14Z)-3-oxoicosa-11,14-dienoyl-CoA + CO2 + CoA [RHEA:36503]
  (9Z,12Z,15Z)-octadecatrienoyl-CoA + malonyl-CoA + H(+) = (11Z,14Z,17Z)-3-oxoeicosatrienoyl-CoA + CO2 + CoA [RHEA:36523]
  (11Z)-octadecenoyl-CoA + malonyl-CoA + H(+) = 3-oxo-(13Z)-eicosenoyl-CoA + CO2 + CoA [RHEA:39679]
  (6Z,9Z,12Z,15Z)-octadecatetraenoyl-CoA + malonyl-CoA + H(+) = 3-oxo-(8Z,11Z,14Z,17Z)-eicosatetraenoyl-CoA + CO2 + CoA [RHEA:35391]
  (6Z,9Z,12Z)-octadecatrienoyl-CoA + malonyl-CoA + H(+) = 3-oxo-(8Z,11Z,14Z)-eicosatrienoyl-CoA + CO2 + CoA [RHEA:35379]
  (9Z)-hexadecenoyl-CoA + malonyl-CoA + H(+) = 3-oxo-(11Z)-octadecenoyl-CoA + CO2 + CoA [RHEA:39675]
Member: acyl-CoA (8-3)-desaturase (EC 1.14.19.44). Genes: FADS1 (L7NWK5), ENSPANG00000013646.3 (A0A096NEA5)
  (8Z,11Z,14Z,17Z)-eicosatetraenoyl-CoA + 2 Fe(II)-[cytochrome b5] + O2 + 2 H(+) = (5Z,8Z,11Z,14Z,17Z)-eicosapentaenoyl-CoA + 2 Fe(III)-[cytochrome b5] + 2 H2O [RHEA:46420]
  (8Z,11Z,14Z)-eicosatrienoyl-CoA + 2 Fe(II)-[cytochrome b5] + O2 + 2 H(+) = (5Z,8Z,11Z,14Z)-eicosatetraenoyl-CoA + 2 Fe(III)-[cytochrome b5] + 2 H2O [RHEA:46424]
  (11E)-octadecenoyl-CoA + 2 Fe(II)-[cytochrome b5] + O2 + 2 H(+) = (5Z,11E)-octadecadienoyl-CoA + 2 Fe(III)-[cytochrome b5] + 2 H2O [RHEA:46060]
Member: acyl-CoA 6-desaturase (EC 1.14.19.3). Genes: ENSPANG00000015652 (A0A096N608)
  (9Z,12Z)-octadecadienoyl-CoA + 2 Fe(II)-[cytochrome b5] + O2 + 2 H(+) = (6Z,9Z,12Z)-octadecatrienoyl-CoA + 2 Fe(III)-[cytochrome b5] + 2 H2O [RHEA:47140]
  (9Z,12Z,15Z)-octadecatrienoyl-CoA + 2 Fe(II)-[cytochrome b5] + O2 + 2 H(+) = (6Z,9Z,12Z,15Z)-octadecatetraenoyl-CoA + 2 Fe(III)-[cytochrome b5] + 2 H2O [RHEA:47144]
  (11Z,14Z,17Z)-eicosatrienoyl-CoA + 2 Fe(II)-[cytochrome b5] + O2 + 2 H(+) = (8Z,11Z,14Z,17Z)-eicosatetraenoyl-CoA + 2 Fe(III)-[cytochrome b5] + 2 H2O [RHEA:39571]
  (11Z,14Z)-eicosadienoyl-CoA + 2 Fe(II)-[cytochrome b5] + O2 + 2 H(+) = (8Z,11Z,14Z)-eicosatrienoyl-CoA + 2 Fe(III)-[cytochrome b5] + 2 H2O [RHEA:39567]
  (11E)-octadecenoyl-CoA + 2 Fe(II)-[cytochrome b5] + O2 + 2 H(+) = (6Z,11E)-octadecadienoyl-CoA + 2 Fe(III)-[cytochrome b5] + 2 H2O [RHEA:46064]
  (9Z,12Z,15Z,18Z,21Z)-tetracosapentaenoyl-CoA + 2 Fe(II)-[cytochrome b5] + O2 + 2 H(+) = (6Z,9Z,12Z,15Z,18Z,21Z)-tetracosahexaenoyl-CoA + 2 Fe(III)-[cytochrome b5] + 2 H2O [RHEA:36999]
Other members. Genes: B8R1J9, B8R1K1, FADS3 (C7SRQ1), ENSPANG00000017206.3 (A0A096MMC2), ENSPANG00000016422.4 (A0A096NET3)
